thiosulfate disproportionation IV (rhodanese)

Organism: Mimulus guttatus
Source: MguttatusCyc enzyme list, placed on PMN pathways by enzyme name (computationally predicted pathway/genome database)

Reaction steps:
1. thiosulfate + hydrogen cyanide => 2 H+ + sulfite + thiocyanate (EC 2.8.1.1; THIOSULFATE-SULFURTRANSFERASE-RXN; location: periplasm (sensu Gram-negative Bacteria), cytosol)
   enzyme: thiosulfate sulfurtransferase, encoded by Migut.L00904, Migut.L00693, Migut.H01671, Migut.H02165

Genes (4): Migut.L00904, Migut.L00693, Migut.H01671, Migut.H02165

Identifier: PWY-5350
Pathway class: Thiosulfate Disproportionation
Evidence in the reference record: experimental

Summary (from the reference record of this pathway):
Cyanide may be produced in plants during a number of biochemical processes including cyanogenic glucoside degradation and ethylene biosynthesis I (plants) (rev in ). Cyanide is quite toxic and plants need mechanisms to protect themselves from this compound. β-cyanoalanine synthases appear to play a primary role in cyanide detoxification in plants (shown in the cyanide degradation pathway), however, other mechansims, such as the thiosulfanate disproportionation depicted in this pathway, may also be part of the cyanide detoxification process. Although the majority of cyanide may be actively metabolised by plants, cyanide may also contribute to the regulation of several plant processes such as ethylene biosynthesis, nitrate assimiliation, and seed germination. Arabidopsis plants have been shown to have thiosulfate sulfurtransferase activity that increases during the 5th and 6th week of the plant growth period [PMID 17408957]. Several sulfurtransferase enzymes have been shown to accept thiosulfate as a substrate in vitro, including ST1 (3-mercaptopyruvate sulfurtransferase), ST2 (3-mercaptopyruvate sulfurtransferase), and ST16 (sulfurtransferase), however, based on their low activity with this substrate, these are not good candidates for participating in this pathway in vivo [PMID 12482606, 10951223]. However, STR18 shows a high degree of activity in vitro [PMID 12482606] and its expression levels are only detectable in 5 and 6 week-old plants, closely matching the rise in thiosulfate sulfurtransferase activity observed in mature plants [PMID 17408957].
